Peptidoglycan biosynthesis in Streptomyces agglomeratus

Class: Cell wall biogenesis. Proteins placed by automatic annotation (unreviewed entries).

Member: D-alanine--D-alanine ligase (EC 6.3.2.4). Genes: ddl (AS594_10420, A0A1E5P5U8)
  2 D-alanine + ATP = D-alanyl-D-alanine + ADP + phosphate + H(+) [RHEA:11224]
Member: UDP-N-acetylmuramate dehydrogenase (EC 1.3.1.98). Genes: murB (AS594_14760, A0A1E5P7Q5)
  UDP-N-acetyl-alpha-D-muramate + NADP(+) = UDP-N-acetyl-3-O-(1-carboxyvinyl)-alpha-D-glucosamine + NADPH + H(+) [RHEA:12248]
Member: UDP-N-acetylmuramoyl-L-alanine--D-glutamate ligase (EC 6.3.2.9). Genes: murD (AS594_25240, A0A1E5PCL5)
  UDP-N-acetyl-alpha-D-muramoyl-L-alanine + D-glutamate + ATP = UDP-N-acetyl-alpha-D-muramoyl-L-alanyl-D-glutamate + ADP + phosphate + H(+) [RHEA:16429]
Member: UDP-N-acetylglucosamine 1-carboxyvinyltransferase (EC 2.5.1.7). Genes: murA (AS594_21335, A0A1E5PBA5)
  phosphoenolpyruvate + UDP-N-acetyl-alpha-D-glucosamine = UDP-N-acetyl-3-O-(1-carboxyvinyl)-alpha-D-glucosamine + phosphate [RHEA:18681]
Member: UDP-N-acetylmuramate--L-alanine ligase (EC 6.3.2.8). Genes: murC (AS594_08290, A0A1E5P4L0)
  UDP-N-acetyl-alpha-D-muramate + L-alanine + ATP = UDP-N-acetyl-alpha-D-muramoyl-L-alanine + ADP + phosphate + H(+) [RHEA:23372]
Member: UDP-N-acetylmuramoyl-L-alanyl-D-glutamate--2,6-diaminopimelate ligase (EC 6.3.2.13). Genes: murE (AS594_25225, A0A1E5PCM5), murE (AS594_31215, A0A1E5PFH6)
  UDP-N-acetyl-alpha-D-muramoyl-L-alanyl-D-glutamate + meso-2,6-diaminopimelate + ATP = UDP-N-acetyl-alpha-D-muramoyl-L-alanyl-gamma-D-glutamyl-meso-2,6-diaminopimelate + ADP + phosphate + H(+) [RHEA:23676]
Member: UDP-N-acetylmuramoyl-tripeptide--D-alanyl-D-alanine ligase (EC 6.3.2.10). Genes: murF (AS594_25230, A0A1E5PCR2)
  D-alanyl-D-alanine + UDP-N-acetyl-alpha-D-muramoyl-L-alanyl-gamma-D-glutamyl-meso-2,6-diaminopimelate + ATP = UDP-N-acetyl-alpha-D-muramoyl-L-alanyl-gamma-D-glutamyl-meso-2,6-diaminopimeloyl-D-alanyl-D-alanine + ADP + phosphate + H(+) [RHEA:28374]
Member: phospho-N-acetylmuramoyl-pentapeptide-transferase (EC 2.7.8.13). Genes: mraY (AS594_25235, A0A1E5PCM4)
  UDP-N-acetyl-alpha-D-muramoyl-L-alanyl-gamma-D-glutamyl-meso-2,6-diaminopimeloyl-D-alanyl-D-alanine + di-trans,octa-cis-undecaprenyl phosphate = di-trans,octa-cis-undecaprenyl diphospho-N-acetyl-alpha-D-muramoyl-L-alanyl-D-glutamyl-meso-2,6-diaminopimeloyl-D-alanyl-D-alanine + UMP [RHEA:28386]
Member: undecaprenyldiphospho-muramoylpentapeptide beta-N-acetylglucosaminyltransferase (EC 2.4.1.227). Genes: murG (AS594_25250, A0A1E5PCN3)
  di-trans,octa-cis-undecaprenyl diphospho-N-acetyl-alpha-D-muramoyl-L-alanyl-D-glutamyl-meso-2,6-diaminopimeloyl-D-alanyl-D-alanine + UDP-N-acetyl-alpha-D-glucosamine = di-trans,octa-cis-undecaprenyl diphospho-[N-acetyl-alpha-D-glucosaminyl-(1->4)]-N-acetyl-alpha-D-muramoyl-L-alanyl-D-glutamyl-meso-2,6-diaminopimeloyl-D-alanyl-D-alanine + UDP + H(+) [RHEA:31227]
Member: lipid II isoglutaminyl synthase (glutamine-hydrolyzing) (EC 6.3.5.13); glutaminase (EC 3.5.1.2). Genes: gatD (AS594_30015, A0A1E5PEY3)
  beta-D-GlcNAc-(1->4)-Mur2Ac(oyl-L-Ala-gamma-D-Glu-L-Lys-D-Ala-D-Ala)-di-trans,octa-cis-undecaprenyl diphosphate + L-glutamine + ATP + H2O = beta-D-GlcNAc-(1->4)-Mur2Ac(oyl-L-Ala-D-isoglutaminyl-L-Lys-D-Ala-D-Ala)-di-trans,octa-cis-undecaprenyl diphosphate + L-glutamate + ADP + phosphate + H(+) [RHEA:57928]
  L-glutamine + H2O = L-glutamate + NH4(+) [RHEA:15889]
Member: lipid II isoglutaminyl synthase (glutamine-hydrolyzing) (EC 6.3.5.13). Genes: murT (AS594_30020, A0A1E5PEX6)
  beta-D-GlcNAc-(1->4)-Mur2Ac(oyl-L-Ala-gamma-D-Glu-L-Lys-D-Ala-D-Ala)-di-trans,octa-cis-undecaprenyl diphosphate + L-glutamine + ATP + H2O = beta-D-GlcNAc-(1->4)-Mur2Ac(oyl-L-Ala-D-isoglutaminyl-L-Lys-D-Ala-D-Ala)-di-trans,octa-cis-undecaprenyl diphosphate + L-glutamate + ADP + phosphate + H(+) [RHEA:57928]
  beta-D-GlcNAc-(1->4)-Mur2Ac(oyl-L-Ala-gamma-D-Glu-L-Lys-D-Ala-D-Ala)-di-trans,octa-cis-undecaprenyl diphosphate + ATP = beta-D-GlcNAc-(1->4)-Mur2Ac(oyl-L-Ala-gamma-D-O-P-Glu-L-Lys-D-Ala-D-Ala)-di-trans,octa-cis-undecaprenyl diphosphate + ADP [RHEA:59488]
  beta-D-GlcNAc-(1->4)-Mur2Ac(oyl-L-Ala-gamma-D-O-P-Glu-L-Lys-D-Ala-D-Ala)-di-trans,octa-cis-undecaprenyl diphosphate + NH4(+) = beta-D-GlcNAc-(1->4)-Mur2Ac(oyl-L-Ala-D-isoglutaminyl-L-Lys-D-Ala-D-Ala)-di-trans,octa-cis-undecaprenyl diphosphate + phosphate + H(+) [RHEA:57932]
Other members. Genes: AS594_07310 (A0A1E5P469), AS594_11015 (A0A1E5P5W4), AS594_11010 (A0A1E5P5X7), AS594_13175 (A0A1E5P6Z2), AS594_23615 (A0A1E5PBW1), AS594_24905 (A0A1E5PCG3), AS594_32210 (A0A1E5PFX9)
